Mycolic acid biosynthesis - Crateriforma conspicua
KEGG pathway ccop00074
Organism: Crateriforma conspicua (Prokaryotes > Bacteria > Planctomycetota > Crateriforma)
Projected from a reference pathway through KEGG orthologs, so not all of it need apply to this organism.
Class: Metabolism > Lipid metabolism

[Reactions]
Malonyl-CoA + Acyl-carrier protein => Malonyl-[acyl-carrier protein]. Malonyl-CoA + Acyl-carrier protein <=> CoA + Malonyl-[acyl-carrier protein] (R01626, EC 2.3.1.39). Catalysed by [acyl-carrier-protein] S-malonyltransferase: fabD (Mal65_44300).
Apo-[acyl-carrier protein] => Acyl-carrier protein. CoA + Apo-[acyl-carrier protein] <=> Adenosine 3',5'-bisphosphate + Acyl-carrier protein (R01625, EC 2.7.8.7). Catalysed by holo-[acyl-carrier protein] synthase: acpS (Mal65_26410).

[Other genes on the map]
acpP_1 (Mal65_03310): Acyl carrier protein [K02078]
acpP_2 (Mal65_26680): Acyl carrier protein [K02078]
acpP_3 (Mal65_44320): Acyl carrier protein [K02078]
